Iron uptake and transport in root vascular system

Organism: Lathyrus sativus
Source: Plant Reactome R-LST-9025727; GO: iron ion transport (GO:0006826)

Inferred computationally, by protein orthology, from the curated rice pathway; names of forms and residue numbers follow that pathway's proteins.

Part of: Response to iron deficiency

Steps (the source gives no order; links and order are inferred where one step's product is used by another), forming a cycle whose starting point here is arbitrary:

Reaction 1: Fe(III)-DMA influx through YSL15 membrane transporter
Reaction: Fe(III)-DMA [extracellular region] -> Fe(III)-DMA [cytosol]
Where:
  Fe(III)-DMA = complex of 2'-deoxymugineic acid, Fe3+
Leads to: step 2

Reaction 2: Export of Fe(III)-DMA from xylem cell to extracellular space
Reaction: Fe(III)-DMA [cytosol] -> Fe(III)-DMA [extracellular region]
Leads to: step 1, step 3, step 4

Reaction 3: Fe(III)-DMA influx through YSL16 membrane transporter
Reaction: Fe(III)-DMA [extracellular region] -> Fe(III)-DMA [cytosol]
Catalyst: Homologues of YSL15 [plasma membrane], iron chelate transmembrane transporter activity
Where:
  Homologues of YSL15 = any of gene-LATHSAT_LOCUS22969, gene-LATHSAT_LOCUS22968, gene-LATHSAT_LOCUS20684, gene-LATHSAT_LOCUS24795
Leads to: step 2

Reaction 4: Import of Fe(III)-DMA from extracellular space to phloem cell
Reaction: Fe(III)-DMA [extracellular region] -> Fe(III)-DMA [cytosol]
Leads to: step 2

Reaction 5: Export of Fe(II)-NA from xylem cell to extracellular space
Reaction: Fe(II)-NA [cytosol] -> Fe(II)-NA [extracellular region]
Where:
  Fe(II)-NA = complex of nicotianamine, Fe2+
  nicotianamine = (S,S,S)-nicotianamine
Leads to: step 6

Reaction 6: Import of Fe(II)-NA from extracelluar space to phloem cell
Reaction: Fe(II)-NA [extracellular region] -> Fe(II)-NA [cytosol]
Catalyst: Homologues of YSL15 [plasma membrane], iron-nicotianamine transmembrane transporter activity
Leads to: step 5

Reaction 7: DMA efflux mediated by TOM1
Reaction: 2'-deoxymugineic acid [cytosol] -> 2'-deoxymugineic acid [extracellular region]
Catalyst: Homologues of TOM2 [plasma membrane], transmembrane transporter activity
Where:
  Homologues of TOM2 = any of gene-LATHSAT_LOCUS18101, gene-LATHSAT_LOCUS23736, gene-LATHSAT_LOCUS23047, gene-LATHSAT_LOCUS19900, gene-LATHSAT_LOCUS14784, gene-LATHSAT_LOCUS20314, gene-LATHSAT_LOCUS18102, gene-LATHSAT_LOCUS18099

Reaction 8: Fe(II) influx through IRT1 membrane transporter
Reaction: Fe2+ [extracellular region] -> Fe2+ [cytosol]

Reaction 9: Fe(II) influx through IRT2 membrane transporter
Reaction: Fe2+ [extracellular region] -> Fe2+ [cytosol]
Catalyst: gene-LATHSAT_LOCUS18942 [plasma membrane], zinc ion transmembrane transporter activity

Reaction 10: Fe(II) influx through NRAMP1 membrane transporter
Reaction: Fe2+ [extracellular region] -> Fe2+ [cytosol]
Catalyst: Homologues of NRAMP1 [plasma membrane], iron ion transmembrane transporter activity
Where:
  Homologues of NRAMP1 = any of gene-LATHSAT_LOCUS20448, gene-LATHSAT_LOCUS20449

Reaction 11: Export of Fe(II) from xylem cell to extracellular space
Reaction: Fe2+ [cytosol] -> Fe2+ [extracellular region]

Reaction 12: Import of Fe(II) from extracellular space to phloem cell
Reaction: Fe2+ [extracellular region] -> Fe2+ [cytosol]
Catalyst: gene-LATHSAT_LOCUS18942 [plasma membrane], zinc ion transmembrane transporter activity

Reaction 13: DMA efflux mediated by TOM2
Reaction: 2'-deoxymugineic acid [cytosol] -> 2'-deoxymugineic acid [extracellular region]
Catalyst: Homologues of TOM2 [plasma membrane], transmembrane transporter activity

Genes (15): gene-LATHSAT_LOCUS14784, gene-LATHSAT_LOCUS18099, gene-LATHSAT_LOCUS18101, gene-LATHSAT_LOCUS18102, gene-LATHSAT_LOCUS18942, gene-LATHSAT_LOCUS19900, gene-LATHSAT_LOCUS20314, gene-LATHSAT_LOCUS20448, gene-LATHSAT_LOCUS20449, gene-LATHSAT_LOCUS20684, gene-LATHSAT_LOCUS22968, gene-LATHSAT_LOCUS22969, gene-LATHSAT_LOCUS23047, gene-LATHSAT_LOCUS23736, gene-LATHSAT_LOCUS24795